A KEGG organism pathway
Organism: Mercenaria mercenaria (northern quahog) (Eukaryotes > Animals > other Protostomes > Mollusks)
Genes are placed on KEGG's reference pathway by orthology. The organism may not use every step.

## Interactions and regulation (reference wiring, genes placed by orthology)
- Key: -> activation, -| inhibition, => induced expression, =| repressed expression, --- binding, -+- dissociation, ..> indirect effect, -/- lost interaction, ... state change.
- 123530070 [SEC13]/123562417 [SEC31]/128555314 [SEC31] --- 123544989 [SEC23]/128555076 [SEC24]
- 123542009 [ERO1L] -> 123563756 [PDIA1] group (123563756 [PDIA1], 123536840 [PDIA6], 123534057 [ERP29], 123540293 [TXNDC5])
- 123552032 [SVIP] -| 123529935 [UBXN6]/123536312 [NSFL1C]; 123564085 [NPLOC4]
- 123552032 [SVIP] --- 123524253 [VCP]
- 123529935 [UBXN6]/123536312 [NSFL1C] --- 123524253 [VCP]
- 123564085 [NPLOC4] --- 123524253 [VCP]; 123534006 [UFD1]
- 123546001 [EIF2AK3] -> 123524928 [EIF2S1] (phosphorylation)
- 123524928 [EIF2S1] -> 123564103 [ATF4]
- 123531475 [WFS1] -| 123552618 [ATF6B]
- 123564632 [ERN1] -> 123537020 [TRAF2]/123544852 [TRAF2]; 123533908 [XBP1]
- 123537020 [TRAF2]/123544852 [TRAF2] -> 123550860 [MAP3K5]
- 123550860 [MAP3K5] -> 123547019 [MAP2K7]
- 123547019 [MAP2K7] -> 123564407 [JNK]
- 123530735 [BCL2] -| 123536131 [BAX]/123550935 [BAK]
- 123536131 [BAX]/123550935 [BAK] -> 123566327 [CAPN2]
- 123566327 [CAPN2] -> 123543279 [CASP12]

## Genes
- 123546800: mannosyl-oligosaccharide glucosidase-like [K01228; EC 3.2.1.106]
- 123551836: mannosyl-oligosaccharide alpha-1,2-mannosidase [K01230; EC 3.2.1.113]
- 123566638: peptide-N4-(N-acetyl-beta-glucosaminyl)asparagine amidase [K01456; EC 3.5.1.52]
- 123536131: apoptosis regulator BAX-like [K02159]
- 123530735: apoptosis regulator Bcl-2 [K02161]
- 123537153: S-phase kinase-associated protein 1 [K03094]
- 123537020: TNF receptor-associated factor 6-like [K03173; EC 2.3.2.27]
- 123544852: TNF receptor-associated factor 2-like isoform X1 [K03173; EC 2.3.2.27]
- 123524928: translation initiation factor 2 subunit 1 [K03237]
- 123529101: heat shock protein 70 B2-like [K03283]
- 123529220: heat shock protein 70 B2-like [K03283]
- 123529228: heat shock protein 70 B2-like [K03283]
- 123529238: heat shock protein 70 B2-like [K03283]
- 123557647: heat shock protein 70 B2-like [K03283]
- 123559530: heat shock cognate 71 kDa protein [K03283]
- 123566327: calpain-2 [K03853; EC 3.4.22.53]
- 123557832: E3 ubiquitin-protein ligase RBX1 [K03868; EC 2.3.2.32]
- 123543395: heat shock protein HSP 90-beta-like [K04079]
- 123564103: cyclic AMP-dependent transcription factor ATF-4 [K04374]
- 123550860: mitogen-activated protein kinase kinase kinase 5 [K04426; EC 2.7.11.25]
- 123547019: mitogen-activated protein kinase kinase 7 [K04431; EC 2.7.12.2]
- 123564407: mitogen-activated protein kinase 8/9/10 (c-Jun N-terminal kinase) [K04440; EC 2.7.11.24]
- 123566275: ubiquilin [K04523]
- 123526892: ubiquitin-conjugating enzyme E2 J2-like [K04554; EC 2.3.2.23]
- 123538458: ubiquitin-conjugating enzyme E2 G2 [K04555; EC 2.3.2.23]
- 123552401: E3 ubiquitin-protein ligase parkin-like [K04556; EC 2.3.2.31]
- 123529398: translocon-associated protein subunit delta [K04571]
- 123543279: caspase 12 [K04741; EC 3.4.22.-]
- 123529485: mannosyl-oligosaccharide alpha-1,3-glucosidase [K05546; EC 3.2.1.207]
- 123564063: ubiquitin-conjugating enzyme E2-17 kDa isoform X1 [K06689; EC 2.3.2.23]
- 123564740: ubiquitin-conjugating enzyme E2-17 kDa-like [K06689; EC 2.3.2.23]
- 123564741: ubiquitin-conjugating enzyme E2 D4-like [K06689; EC 2.3.2.23]
- 128555318: ubiquitin-conjugating enzyme E2-17 kDa-like [K06689; EC 2.3.2.23]
- 123540187: dolichyl-diphosphooligosaccharide--protein glycosyltransferase subunit STT3A-like [K07151; EC 2.4.99.18]
- 123551266: S2P endopeptidase [K07765; EC 3.4.24.85]
- 123557026: calnexin [K08054]
- 123566019: protein disulfide-isomerase A3-like [K08056; EC 5.3.4.1]
- 123525149: calreticulin [K08057]
- 123525883: glucosidase 2 subunit beta-like isoform X1 [K08288]
- 123548566: membrane-bound transcription factor site-1 protease [K08653; EC 3.4.21.112]
- 123564632: serine/threonine-protein kinase/endoribonuclease IRE1 [K08852; EC 2.7.11.1, 3.1.26.-]
- 123546001: eukaryotic translation initiation factor 2-alpha kinase 3 [K08860; EC 2.7.11.1]
- 123533908: X box-binding protein 1 [K09027]
- 123552618: cyclic AMP-dependent transcription factor ATF-6 beta [K09049]
- 123538413: protein transport protein Sec61 subunit beta-like [K09481]
- 123561649: hypoxia up-regulated 1 [K09486]
- 123537169: endoplasmic reticulum chaperone BiP-like [K09490; EC 5.6.1.10]
- 123537239: endoplasmic reticulum chaperone BiP-like [K09490; EC 5.6.1.10]
- 123549711: DnaJ homolog subfamily A member 2 [K09503]
- 123561578: DnaJ homolog subfamily B member 1 [K09507]
- 123537778: DnaJ homolog subfamily B member 11 [K09517]
- 123563643: DnaJ homolog subfamily B member 12 [K09518]
- 123526801: DnaJ homolog subfamily C member 1 [K09521]
- 123553978: DnaJ homolog subfamily C member 3 [K09523]
- 123538511: DnaJ homolog subfamily C member 10 [K09530; EC 1.8.4.-]
- 123551635: translocation protein SEC63 homolog [K09540]
- 123556561: alpha-crystallin B chain-like [K09542]
- 123559602: BCL2-associated athanogene 1 [K09555]
- 123525376: BCL2-associated athanogene 2 [K09556]
- 123564093: E3 ubiquitin-protein ligase CHIP-like [K09561; EC 2.3.2.27]
- 123537408: hsp70-interacting protein [K09562]
- 123563756: protein disulfide-isomerase-like [K09580; EC 5.3.4.1]
- 123536840: protein disulfide-isomerase 1-like [K09584; EC 5.3.4.1]
- 123534057: endoplasmic reticulum protein 29 [K09586]
- 123546946: lectin, mannose-binding 2 [K10082]
- 123528672: ER degradation enhancer, mannosidase alpha-like 1 [K10084]
- 123537652: ER degradation enhancer, mannosidase alpha-like 2 [K10085]
- 123551108: ER degradation enhancer, mannosidase alpha-like 3 [K10086]
- 123559421: protein OS-9 [K10088]
- 123549189: uncharacterized protein LOC123549189 isoform X1 [K10099]
- 123530019: F-box only protein 6-like [K10100]
- 123549188: uncharacterized protein LOC123549188 [K10100]
- 123549190: F-box only protein 6-like [K10100]
- 123533657: ubiquitin-conjugating enzyme E2 G1-like [K10575; EC 2.3.2.23]
- 123551656: ubiquitin-conjugating enzyme E2 J1-like [K10578; EC 2.3.2.23]
- 123527242: ubiquitin conjugation factor E4 B-like [K10597; EC 2.3.2.27]
- 123541629: E3 ubiquitin-protein ligase synoviolin B-like [K10601; EC 2.3.2.27]
- 123548993: E3 ubiquitin-protein ligase AMFR-like [K10636; EC 2.3.2.36]
- 123548790: E3 ubiquitin-protein ligase MARCHF6-like [K10661; EC 2.3.2.27]
- 123534464: E3 ubiquitin-protein ligase RNF185-like [K10666; EC 2.3.2.27]
- 123524017: UV excision repair protein RAD23 homolog B-like isoform X1 [K10839]
- 123542009: ERO1-like protein alpha [K10950; EC 1.8.4.-]
- 123528853: protein transport protein Sec61 subunit alpha [K10956]
- 123555095: UDP-glucose:glycoprotein glucosyltransferase [K11718; EC 2.4.1.-]
- 123545203: ataxin-3-like isoform X1 [K11863; EC 3.4.22.-]
- 123527905: translocation protein SEC62-like isoform X1 [K12275]
- 123528702: dolichyl-diphosphooligosaccharide---protein glycosyltransferase subunit 1 (ribophorin I) [K12666]
- 123539730: dolichyl-diphosphooligosaccharide---protein glycosyltransferase subunit 2 (ribophorin II) [K12667]
- 123527571: dolichyl-diphosphooligosaccharide---protein glycosyltransferase subunit DDOST/WBP1 [K12670]
- 123548781: translocon-associated protein subunit alpha [K13249]
- 123566567: translocon-associated protein subunit beta [K13250]
- 123524253: transitional endoplasmic reticulum ATPase isoform X1 [K13525]
- 123529431: ubiquitin thioesterase OTU1 [K13719; EC 3.1.2.-]
- 123540293: thioredoxin domain-containing protein 5 [K13984; EC 5.3.4.1]
- 123535428: Derlin-2/3 [K13989]
- 123564089: ribosome-binding protein 1 [K14000]
- 123546798: nucleotide exchange factor SIL1 [K14001]
- 123524875: prolactin regulatory element-binding protein [K14003]
- 123530070: protein transport protein SEC13 [K14004]
- 123562417: protein transport protein Sec31A-like isoform X1 [K14005]
- 128555314: protein transport protein Sec31A-like isoform X1 [K14005]
- 123544989: protein transport protein SEC23 [K14006]
- 128555076: protein transport protein Sec24C-like [K14007]
- 123529374: endoplasmic reticulum lectin 1 [K14008]
- 123529935: UBX domain-containing protein 6 [K14011]
- 123536312: UBX domain-containing protein 1 [K14012]
- 123552032: small VCP/p97-interacting protein [K14014]
- 123564085: nuclear protein localization protein 4 [K14015]
- 123534006: ubiquitin fusion degradation protein 1 [K14016]
- 123523839: phospholipase A-2-activating protein [K14018]
- 123531475: wolfamin [K14020]
- 123550935: bcl-2 homologous antagonist/killer-like [K14021]
- 123559509: selenoprotein S [K14025]
- 123564555: SEL1 protein [K14026]
- 123556233: tumor suppressor candidate 3-like [K19478]
- 123554918: endoplasmic reticulum Man9GlcNAc2 1,2-alpha-mannosidase [K23741; EC 3.2.1.209]
- 123552201: oligosaccharyltransferase complex subunit OSTC [K26501]
- 128556168: transmembrane protein 258 [K26502]
- 123565450: dolichyl-diphosphooligosaccharide--protein glycosyltransferase subunit KCP2 [K28202]

The pathway described above: Protein processing in endoplasmic reticulum - Mercenaria mercenaria (northern quahog)
KEGG pathway mmer04141
Class: Genetic Information Processing > Folding, sorting and degradation
